L-tryptophan degradation via kynurenine pathway in Schumannella soli

Class: Amino-acid degradation. Proteins placed by automatic annotation (unreviewed entries).

Sub-pathway: L-kynurenine from L-tryptophan
Step 1 of 2: tryptophan 2,3-dioxygenase (EC 1.13.11.11). Genes: kynA (FJ657_01730, A0A506YCH6)
  L-tryptophan + O2 = N-formyl-L-kynurenine [RHEA:24536]
